Organism: Pomacea canaliculata. Proteins placed by automatic annotation (unreviewed entries).

Other members. Genes: C0Q70_18848 (A0A2T7NHN8), C0Q70_15933 (A0A2T7NND3), C0Q70_16023 (A0A2T7NNL6)

Pathway: L-cysteine biosynthesis (amino-acid biosynthesis) in Pomacea canaliculata.
